L-proline biosynthesis in Methylorubrum extorquens AM1

Class: Amino-acid biosynthesis. Proteins placed by automatic annotation (unreviewed entries).

Sub-pathway: L-glutamate 5-semialdehyde from L-glutamate
Step 1 of 2: glutamate 5-kinase (EC 2.7.2.11). Genes: proB (MexAM1_META1p3071, C5AVY3)
  L-glutamate + ATP = L-glutamyl 5-phosphate + ADP [RHEA:14877]
Step 2 of 2: glutamate-5-semialdehyde dehydrogenase (EC 1.2.1.41). Genes: proA (MexAM1_META1p3072, C5AVY4)
  L-glutamate 5-semialdehyde + phosphate + NADP(+) = L-glutamyl 5-phosphate + NADPH + H(+) [RHEA:19541]

Sub-pathway: L-proline from L-glutamate 5-semialdehyde
Step 1 of 1: pyrroline-5-carboxylate reductase (EC 1.5.1.2). Genes: proC (MexAM1_META1p4140, C5B1J2)
  L-proline + NADP(+) = (S)-1-pyrroline-5-carboxylate + NADPH + 2 H(+) [RHEA:14109]
  L-proline + NAD(+) = (S)-1-pyrroline-5-carboxylate + NADH + 2 H(+) [RHEA:14105]
